Valine, leucine and isoleucine degradation - Kitasatospora aureofaciens
KEGG pathway kau00280
Organism: Kitasatospora aureofaciens (Prokaryotes > Bacteria > Actinomycetota > Kitasatospora)
Derived from the reference map by orthology, which does not show that the pathway is active here.
Class: Metabolism > Amino acid metabolism

Propanoyl-CoA metabolism, propanoyl-CoA => succinyl-CoA (module M00741, complete in this genome):
1. Propanoyl-CoA => (S)-Methylmalonyl-CoA. ATP + Propanoyl-CoA + HCO3- <=> ADP + Orthophosphate + (S)-Methylmalonyl-CoA (R01859, EC 6.4.1.3). Catalysed by acetyl-CoA/propionyl-CoA/long-chain acyl-CoA carboxylase, biotin carboxylase, biotin carboxyl carrier protein: B6264_15060; propionyl-CoA/long-chain acyl-CoA carboxylase carboxyl transferase subunit: B6264_15080; acyl-CoA carboxylase epsilon subunit: B6264_15075.
2. (S)-Methylmalonyl-CoA <=> (R)-Methylmalonyl-CoA. (R)-Methylmalonyl-CoA <=> (S)-Methylmalonyl-CoA (R02765, EC 5.1.99.1). Catalysed by methylmalonyl-CoA/ethylmalonyl-CoA epimerase: B6264_06865.
3. (R)-Methylmalonyl-CoA <=> Succinyl-CoA (R00833, EC 5.4.99.2). Catalysed by methylmalonyl-CoA mutase: B6264_23095, B6264_23100; methylmalonyl-CoA mutase, N-terminal domain: B6264_14895.

Leucine degradation, leucine => acetoacetate + acetyl-CoA (module M00036, partly present):
1. L-Leucine <=> 4-Methyl-2-oxopentanoate. L-Leucine + 2-Oxoglutarate <=> 4-Methyl-2-oxopentanoate + L-Glutamate (R01090, EC 2.6.1.42). Catalysed by branched-chain amino acid aminotransferase: B6264_06405, B6264_21550.
2. 4-Methyl-2-oxopentanoate + Enzyme N6-(lipoyl)lysine => [Dihydrolipoyllysine-residue (2-methylpropanoyl)transferase] S-(3-methylbutanoyl)dihydrolipoyllysine. 4-Methyl-2-oxopentanoate + Thiamin diphosphate <=> 3-Methyl-1-hydroxybutyl-ThPP + CO2 (R07601, EC 1.2.4.4). Catalysed by 2-oxoisovalerate dehydrogenase E1 component subunit alpha: B6264_11220, B6264_11720; 2-oxoisovalerate dehydrogenase E1 component subunit beta: B6264_11725, B6264_11215. Then: 3-Methyl-1-hydroxybutyl-ThPP + Enzyme N6-(lipoyl)lysine <=> [Dihydrolipoyllysine-residue (2-methylpropanoyl)transferase] S-(3-methylbutanoyl)dihydrolipoyllysine + Thiamin diphosphate (R07602, EC 1.2.4.4). Catalysed by 2-oxoisovalerate dehydrogenase E1 component subunit alpha: B6264_11220, B6264_11720; 2-oxoisovalerate dehydrogenase E1 component subunit beta: B6264_11725, B6264_11215.
3. [Dihydrolipoyllysine-residue (2-methylpropanoyl)transferase] S-(3-methylbutanoyl)dihydrolipoyllysine => 3-Methylbutanoyl-CoA + Enzyme N6-(dihydrolipoyl)lysine. 3-Methylbutanoyl-CoA + Enzyme N6-(dihydrolipoyl)lysine <=> CoA + [Dihydrolipoyllysine-residue (2-methylpropanoyl)transferase] S-(3-methylbutanoyl)dihydrolipoyllysine (R04097, EC 2.3.1.168). Catalysed by 2-oxoisovalerate dehydrogenase E2 component (dihydrolipoyl transacylase): B6264_11730.
4. Enzyme N6-(dihydrolipoyl)lysine => Enzyme N6-(lipoyl)lysine. Enzyme N6-(dihydrolipoyl)lysine + NAD+ <=> Enzyme N6-(lipoyl)lysine + NADH + H+ (R07618, EC 1.8.1.4). Catalysed by dihydrolipoyl dehydrogenase: B6264_29490, B6264_18795.
5. From the product of step 3: 3-Methylbutanoyl-CoA => 3-Methylcrotonyl-CoA. 3-Methylbutanoyl-CoA + FAD <=> 3-Methylcrotonyl-CoA + FADH2 (R04095, EC 1.3.8.7). Catalysed by acyl-CoA dehydrogenase: B6264_01835.
6. 3-Methylcrotonyl-CoA => 3-Methylglutaconyl-CoA. ATP + 3-Methylcrotonyl-CoA + HCO3- <=> ADP + Orthophosphate + 3-Methylglutaconyl-CoA (R04138, EC 6.4.1.4). Catalysed by 3-methylcrotonyl-CoA carboxylase alpha subunit: B6264_16510; 3-methylcrotonyl-CoA carboxylase beta subunit: B6264_16515.
7. 3-Methylglutaconyl-CoA <=> (S)-3-Hydroxy-3-methylglutaryl-CoA. Reaction R02085. No gene is listed for this step.
8. (S)-3-Hydroxy-3-methylglutaryl-CoA => Acetoacetate. (S)-3-Hydroxy-3-methylglutaryl-CoA <=> Acetyl-CoA + Acetoacetate (R01360, EC 4.1.3.4). Catalysed by hydroxymethylglutaryl-CoA lyase: B6264_16505.

Further reactions:
- 3-Methyl-2-oxobutanoic acid + Thiamin diphosphate => 2-Methyl-1-hydroxypropyl-ThPP. 3-Methyl-2-oxobutanoic acid + Thiamin diphosphate <=> 2-Methyl-1-hydroxypropyl-ThPP + CO2 (R07599, EC 1.2.4.4). Catalysed by 2-oxoisovalerate dehydrogenase E1 component subunit alpha: B6264_11220, B6264_11720; 2-oxoisovalerate dehydrogenase E1 component subunit beta: B6264_11725, B6264_11215.
- 2-Methyl-1-hydroxypropyl-ThPP + Enzyme N6-(lipoyl)lysine <=> [Dihydrolipoyllysine-residue (2-methylpropanoyl)transferase] S-(2-methylpropanoyl)dihydrolipoyllysine + Thiamin diphosphate (R07600, EC 1.2.4.4). Catalysed by 2-oxoisovalerate dehydrogenase E1 component subunit alpha: B6264_11220, B6264_11720; 2-oxoisovalerate dehydrogenase E1 component subunit beta: B6264_11725, B6264_11215.
- (S)-3-Methyl-2-oxopentanoic acid + Thiamin diphosphate => 2-Methyl-1-hydroxybutyl-ThPP. (S)-3-Methyl-2-oxopentanoic acid + Thiamin diphosphate <=> 2-Methyl-1-hydroxybutyl-ThPP + CO2 (R07603, EC 1.2.4.4). Catalysed by 2-oxoisovalerate dehydrogenase E1 component subunit alpha: B6264_11220, B6264_11720; 2-oxoisovalerate dehydrogenase E1 component subunit beta: B6264_11725, B6264_11215.
- Enzyme N6-(lipoyl)lysine + 2-Methyl-1-hydroxybutyl-ThPP => [Dihydrolipoyllysine-residue (2-methylpropanoyl)transferase] S-(2-methylbutanoyl)dihydrolipoyllysine + Thiamin diphosphate. 2-Methyl-1-hydroxybutyl-ThPP + Enzyme N6-(lipoyl)lysine <=> [Dihydrolipoyllysine-residue (2-methylpropanoyl)transferase] S-(2-methylbutanoyl)dihydrolipoyllysine + Thiamin diphosphate (R07604, EC 1.2.4.4). Catalysed by 2-oxoisovalerate dehydrogenase E1 component subunit alpha: B6264_11220, B6264_11720; 2-oxoisovalerate dehydrogenase E1 component subunit beta: B6264_11725, B6264_11215.
- [Dihydrolipoyllysine-residue (2-methylpropanoyl)transferase] S-(2-methylbutanoyl)dihydrolipoyllysine => (S)-2-Methylbutanoyl-CoA + Enzyme N6-(dihydrolipoyl)lysine. (S)-2-Methylbutanoyl-CoA + Enzyme N6-(dihydrolipoyl)lysine <=> CoA + [Dihydrolipoyllysine-residue (2-methylpropanoyl)transferase] S-(2-methylbutanoyl)dihydrolipoyllysine (R03174, EC 2.3.1.168). Catalysed by 2-oxoisovalerate dehydrogenase E2 component (dihydrolipoyl transacylase): B6264_11730.
- (S)-2-Methylbutanoyl-CoA => 2-Methylbut-2-enoyl-CoA. (S)-2-Methylbutanoyl-CoA + Acceptor <=> 2-Methylbut-2-enoyl-CoA + Reduced acceptor (R03172, EC 1.3.8.5, 1.3.8.7). Catalysed by acyl-CoA dehydrogenase: B6264_01835; short-chain 2-methylacyl-CoA dehydrogenase: B6264_16500.
- 2-Methylbut-2-enoyl-CoA => (2S,3S)-3-Hydroxy-2-methylbutanoyl-CoA. (2S,3S)-3-Hydroxy-2-methylbutanoyl-CoA <=> 2-Methylbut-2-enoyl-CoA + H2O (R04204, EC 4.2.1.17). Catalysed by enoyl-CoA hydratase: B6264_01875; 3-hydroxyacyl-CoA dehydrogenase / enoyl-CoA hydratase / 3-hydroxybutyryl-CoA epimerase: B6264_20545.
- (2S,3S)-3-Hydroxy-2-methylbutanoyl-CoA <=> 2-Methylacetoacetyl-CoA. (2S,3S)-3-Hydroxy-2-methylbutanoyl-CoA + NAD+ <=> 2-Methylacetoacetyl-CoA + NADH + H+ (R04203, EC 1.1.1.35). Catalysed by 3-hydroxyacyl-CoA dehydrogenase / enoyl-CoA hydratase / 3-hydroxybutyryl-CoA epimerase: B6264_20545.
- 2-Methylacetoacetyl-CoA => Propanoyl-CoA + Acetyl-CoA. Propanoyl-CoA + Acetyl-CoA <=> CoA + 2-Methylacetoacetyl-CoA (R00927, EC 2.3.1.16). Catalysed by acetyl-CoA acyltransferase: B6264_04720.
- Acetyl-CoA <=> Acetoacetyl-CoA. 2 Acetyl-CoA <=> CoA + Acetoacetyl-CoA (R00238, EC 2.3.1.16, 2.3.1.9). Catalysed by acetyl-CoA C-acetyltransferase: B6264_06860, B6264_20540, B6264_08395; acetyl-CoA acyltransferase: B6264_04720.
- [Dihydrolipoyllysine-residue (2-methylpropanoyl)transferase] S-(2-methylpropanoyl)dihydrolipoyllysine => 2-Methylpropanoyl-CoA + Enzyme N6-(dihydrolipoyl)lysine. 2-Methylpropanoyl-CoA + Enzyme N6-(dihydrolipoyl)lysine <=> CoA + [Dihydrolipoyllysine-residue (2-methylpropanoyl)transferase] S-(2-methylpropanoyl)dihydrolipoyllysine (R02662, EC 2.3.1.168). Catalysed by 2-oxoisovalerate dehydrogenase E2 component (dihydrolipoyl transacylase): B6264_11730.
- 2-Methylpropanoyl-CoA => 2-Methylprop-2-enoyl-CoA. 2-Methylpropanoyl-CoA + Acceptor <=> 2-Methylprop-2-enoyl-CoA + Reduced acceptor (R02661, EC 1.3.8.5, 1.3.8.7). Catalysed by acyl-CoA dehydrogenase: B6264_01835; short-chain 2-methylacyl-CoA dehydrogenase: B6264_16500.
- 2-Methylprop-2-enoyl-CoA => (S)-3-Hydroxyisobutyryl-CoA. 2-Methylprop-2-enoyl-CoA + H2O <=> (S)-3-Hydroxyisobutyryl-CoA (R04224, EC 4.2.1.17). Catalysed by enoyl-CoA hydratase: B6264_01875; 3-hydroxyacyl-CoA dehydrogenase / enoyl-CoA hydratase / 3-hydroxybutyryl-CoA epimerase: B6264_20545.
- (S)-Methylmalonate semialdehyde => Methylmalonate. (S)-Methylmalonate semialdehyde + NAD+ + H2O <=> Methylmalonate + NADH + H+ (R03869, EC 1.2.1.3). Catalysed by aldehyde dehydrogenase (NAD+): B6264_05070, B6264_15020, B6264_19545.
- 3-Methylcrotonyl-CoA <=> 3-Hydroxyisovaleryl-CoA. 3-Hydroxyisovaleryl-CoA <=> 3-Methylcrotonyl-CoA + H2O (R04137, EC 4.2.1.17). Catalysed by enoyl-CoA hydratase: B6264_01875; 3-hydroxyacyl-CoA dehydrogenase / enoyl-CoA hydratase / 3-hydroxybutyryl-CoA epimerase: B6264_20545.
- Acetoacetate <=> Acetoacetyl-CoA. Succinyl-CoA + Acetoacetate <=> Succinate + Acetoacetyl-CoA (R00410, EC 2.8.3.5). Catalysed by 3-oxoacid CoA-transferase subunit A: B6264_16195; 3-oxoacid CoA-transferase subunit B: B6264_16190.
- Acetoacetate => Acetoacetyl-CoA. ATP + Acetoacetate + CoA <=> AMP + Diphosphate + Acetoacetyl-CoA (R01357, EC 6.2.1.16). Catalysed by acetoacetyl-CoA synthetase: B6264_27220.
- L-Valine <=> 3-Methyl-2-oxobutanoic acid. L-Valine + 2-Oxoglutarate <=> 3-Methyl-2-oxobutanoic acid + L-Glutamate (R01214, EC 2.6.1.42). Catalysed by branched-chain amino acid aminotransferase: B6264_06405, B6264_21550.
- L-Valine <=> 3-Methyl-2-oxobutanoic acid. L-Valine + H2O + NAD+ <=> 3-Methyl-2-oxobutanoic acid + Ammonia + NADH + H+ (R01434, EC 1.4.1.23). Catalysed by valine dehydrogenase (NAD+): B6264_10555.
- 2-Methyl-3-oxopropanoate => Propanoyl-CoA. 2-Methyl-3-oxopropanoate + CoA + NAD+ <=> Propanoyl-CoA + CO2 + NADH + H+ (R00922, EC 1.2.1.27). Catalysed by malonate-semialdehyde dehydrogenase (acetylating) / methylmalonate-semialdehyde dehydrogenase: B6264_05905.
- L-Isoleucine <=> (S)-3-Methyl-2-oxopentanoic acid. L-Isoleucine + 2-Oxoglutarate <=> (S)-3-Methyl-2-oxopentanoic acid + L-Glutamate (R02199, EC 2.6.1.42). Catalysed by branched-chain amino acid aminotransferase: B6264_06405, B6264_21550.
- L-3-Aminoisobutanoate <=> (S)-Methylmalonate semialdehyde. L-3-Aminoisobutanoate + 2-Oxoglutarate <=> (S)-Methylmalonate semialdehyde + L-Glutamate (R04188, EC 2.6.1.22). Catalysed by 4-aminobutyrate aminotransferase / (S)-3-amino-2-methylpropionate transaminase / 5-aminovalerate transaminase: B6264_16655.

Modules complete in this genome:
- Propanoyl-CoA metabolism, propanoyl-CoA => succinyl-CoA (M00741)
